Organism: Pelobacter propionicus DSM 2379, genome GCF_000015045.1 (Thermodesulfobacteriota); 3 of 4 orthologous groups of one pathway present.

- ProB, Glutamate 5-kinase (COG0263; EC 2.7.2.11): PPRO_RS14655 (WP_011736786.1, 373 aa)
- ProA, Gamma-glutamyl phosphate reductase (COG0014; EC 1.2.1.41): PPRO_RS17460 (WP_011737315.1, 418 aa)
- ProC, Pyrroline-5-carboxylate reductase (COG0345; EC 1.5.1.2): PPRO_RS14015 (WP_011736668.1, 270 aa)
Not found in this genome: OCDMu (COG2423)

Pathway or system: Proline biosynthesis.
